Tmprss2
Organism: Mus musculus (translated from human by orthology)
Modification: phosphorylation
Evidence: text mining, prediction, high-throughput screens or automatic expansion of pathway diagrams; not curated as such by hand; the effect may be indirect
Protein name: Transmembrane protease serine 2

Proteins and sites reported downstream:
1. Rela: Ser534 [REACH; PMID 26525204]; Ser538 [REACH; PMID 26525204]